One subsystem of 16bestgem Fistulifera solaris, a genome-scale metabolic model of Fistulifera solaris: 3 reactions and 11 genes.

reaction | equation | compartment | EC | gene rule | PMID
alpha-aminoadipic semialdehyde synthase | L-lysine + 2-oxoglutarate + NADPH + H+ → L-saccharopine + H2O + NADP+ | cytosol | - | FisN_2Hh476 and FisN_2Lh476 | -
alpha-aminoadipic semialdehyde synthase | L-saccharopine + H2O + NAD+ → L-glutamate + NADH + (S)-2-amino-6-oxohexanoate + H+ | cytosol | - | (FisN_2Hh476 and FisN_2Lh476) or (FisN_25Lh055 and FisN_25Hh055) or (FisN_2Lh119 and FisN_4Hu431 and FisN_2Hh119) | -
2-oxoglutarate dehydrogenase E2 component | 2-oxoadipate + NAD+ + CoA → CO2 + NADH + glutaryl-CoA | cytosol | - | (FisN_4Hh100 and FisN_4Lh100) or (FisN_3Lh095 and FisN_3Hh095) | -

Subsystem: L-lysine degradation XI (mammalian)